A KEGG organism pathway
Organism: Leishmania sp. Namibia (Eukaryotes > Protists > Euglenozoa > Kinetoplasts)
Derived from the reference map by orthology, which does not show that the pathway is active here.

Genes:
* JIQ42_00412 (94184178): large subunit ribosomal protein L10Ae [K02865]
* JIQ42_05862 (94189482): large subunit ribosomal protein L10Ae [K02865]
* JIQ42_07204 (94190795): large subunit ribosomal protein L10e [K02866]
* JIQ42_07226 (94190816): large subunit ribosomal protein L10e [K02866]
* JIQ42_05436 (94189069): large subunit ribosomal protein L11e [K02868]
* JIQ42_07173 (94190766): large subunit ribosomal protein L11e [K02868]
* JIQ42_00986 (94184740): large subunit ribosomal protein L12e [K02870]
* JIQ42_04899 (94188547): large subunit ribosomal protein L12e [K02870]
* JIQ42_01433 (94185175): large subunit ribosomal protein L13Ae [K02872]
* JIQ42_06376 (94189991): large subunit ribosomal protein L13Ae [K02872]
* JIQ42_03922 (94187591): large subunit ribosomal protein L13e [K02873]
* JIQ42_03923 (94187592): large subunit ribosomal protein L13e [K02873]
* JIQ42_00955 (94184709): large subunit ribosomal protein L15e [K02877]
* JIQ42_03662 (94187337): large subunit ribosomal protein L15e [K02877]
* JIQ42_00823 (94184582): large subunit ribosomal protein L18Ae [K02882]
* JIQ42_02243 (94185963): large subunit ribosomal protein L18Ae [K02882]
* JIQ42_00491 (94184256): large subunit ribosomal protein L18e [K02883]
* JIQ42_07458 (94191043): large subunit ribosomal protein L18e [K02883]
* JIQ42_07734 (94191308): large subunit ribosomal protein L19e [K02885]
* JIQ42_04314 (94187974): large subunit ribosomal protein L21 [K02888]
* JIQ42_01699 (94185436): large subunit ribosomal protein L21e [K02889]
* JIQ42_06015 (94189634): large subunit ribosomal protein L21e [K02889]
* JIQ42_00357 (94184123): large subunit ribosomal protein L22e [K02891]
* JIQ42_00482 (94184247): large subunit ribosomal protein L22e [K02891]
* JIQ42_04493 (94188151): large subunit ribosomal protein L23 [K02892]
* JIQ42_07750 (94191324): large subunit ribosomal protein L23Ae [K02893]
* JIQ42_07751 (94191325): large subunit ribosomal protein L23Ae [K02893]
* JIQ42_01183 (94184930): large subunit ribosomal protein L23e [K02894]
* JIQ42_01184 (94184931): large subunit ribosomal protein L23e [K02894]
* JIQ42_04577 (94188235): large subunit ribosomal protein L24 [K02895]
* JIQ42_00115 (94183891): large subunit ribosomal protein L24e [K02896]
* JIQ42_06747 (94190348): large subunit ribosomal protein L24e [K02896]
* JIQ42_00930 (94184685): large subunit ribosomal protein L26e [K02898]
* JIQ42_04883 (94188531): large subunit ribosomal protein L26e [K02898]
* JIQ42_01166 (94184913): large subunit ribosomal protein L27Ae [K02900]
* JIQ42_01168 (94184915): large subunit ribosomal protein L27Ae [K02900]
* JIQ42_01170 (94184917): large subunit ribosomal protein L27Ae [K02900]
* JIQ42_01172 (94184919): large subunit ribosomal protein L27Ae [K02900]
* JIQ42_01175 (94184922): large subunit ribosomal protein L27Ae [K02900]
* JIQ42_01177 (94184924): large subunit ribosomal protein L27Ae [K02900]
* JIQ42_01180 (94184927): large subunit ribosomal protein L27Ae [K02900]
* JIQ42_01182 (94184929): large subunit ribosomal protein L27Ae [K02900]
* JIQ42_02441 (94186160): large subunit ribosomal protein L27e [K02901]
* JIQ42_02443 (94186162): large subunit ribosomal protein L27e [K02901]
* JIQ42_06768 (94190369): large subunit ribosomal protein L28e [K02903]
* JIQ42_06770 (94190371): large subunit ribosomal protein L28e [K02903]
* JIQ42_00371 (94184137): large subunit ribosomal protein L29e [K02905]
* JIQ42_00790 (94184550): large subunit ribosomal protein L30e [K02908]
* JIQ42_01109 (94184857): large subunit ribosomal protein L31e [K02910]
* JIQ42_01110 (94184858): large subunit ribosomal protein L31e [K02910]
* JIQ42_01111 (94184859): large subunit ribosomal protein L31e [K02910]
* JIQ42_00970 (94184724): large subunit ribosomal protein L32e [K02912]
* JIQ42_05416 (94189050): large subunit ribosomal protein L32e [K02912]
* JIQ42_00410 (94184176): large subunit ribosomal protein L34e [K02915]
* JIQ42_05935 (94189554): large subunit ribosomal protein L34e [K02915]
* JIQ42_01574 (94185313): large subunit ribosomal protein L35Ae [K02917]
* JIQ42_07840 (94191413): large subunit ribosomal protein L35Ae [K02917]
* JIQ42_05162 (94188805): large subunit ribosomal protein L35e [K02918]
* JIQ42_00956 (94184710): large subunit ribosomal protein L36e [K02920]
* JIQ42_05290 (94188928): large subunit ribosomal protein L36e [K02920]
* JIQ42_00197 (94183972): large subunit ribosomal protein L37Ae [K02921]
* JIQ42_05424 (94189058): large subunit ribosomal protein L37Ae [K02921]
* JIQ42_01314 (94185058): large subunit ribosomal protein L37e [K02922]
* JIQ42_01999 (94185728): large subunit ribosomal protein L37e [K02922]
* JIQ42_05149 (94188793): large subunit ribosomal protein L38e [K02923]
* JIQ42_08224 (94191785): large subunit ribosomal protein L38e [K02923]
* JIQ42_03914 (94187583): large subunit ribosomal protein L39e [K02924]
* JIQ42_06095 (94189714): large subunit ribosomal protein L39e [K02924]
* JIQ42_01518 (94185257): large subunit ribosomal protein L3e [K02925]
* JIQ42_01519 (94185258): large subunit ribosomal protein L3e [K02925]
* JIQ42_01620 (94185359): large subunit ribosomal protein L3e [K02925]
* JIQ42_01621 (94185360): large subunit ribosomal protein L3e [K02925]
* JIQ42_01622 (94185361): large subunit ribosomal protein L3e [K02925]
* JIQ42_01623 (94185362): large subunit ribosomal protein L3e [K02925]
* JIQ42_01624 (94185363): large subunit ribosomal protein L3e [K02925]
* JIQ42_01625 (94185364): large subunit ribosomal protein L3e [K02925]
* JIQ42_02492 (94186211): large subunit ribosomal protein L3e [K02925]
* JIQ42_02800 (94186500): hypothetical protein [K02927]
* JIQ42_02133 (94185860): large subunit ribosomal protein L44e [K02929]
* JIQ42_07571 (94191153): large subunit ribosomal protein L44e [K02929]
* JIQ42_03791 (94187461): large subunit ribosomal protein L4e [K02930]
* JIQ42_03793 (94187462): large subunit ribosomal protein L4e [K02930]
* JIQ42_01864 (94185598): large subunit ribosomal protein L6e [K02934]
* JIQ42_06462 (94190074): large subunit ribosomal protein L6e [K02934]
* JIQ42_06583 (94190186): large subunit ribosomal protein L7Ae [K02936]
* JIQ42_06584 (94190187): large subunit ribosomal protein L7Ae [K02936]
* JIQ42_04929 (94188576): large subunit ribosomal protein L7e [K02937]
* JIQ42_04930 (94188577): large subunit ribosomal protein L7e [K02937]
* JIQ42_00905 (94184662): large subunit ribosomal protein L8e [K02938]
* JIQ42_02566 (94186285): large subunit ribosomal protein L8e [K02938]
* JIQ42_03630 (94187305): large subunit ribosomal protein L9e [K02940]
* JIQ42_05335 (94188972): large subunit ribosomal protein L9e [K02940]
* JIQ42_04104 (94187770): large subunit ribosomal protein LP0 [K02941]
* JIQ42_04105 (94187771): large subunit ribosomal protein LP0 [K02941]
* JIQ42_06396 (94190010): large subunit ribosomal protein LP1 [K02942]
* JIQ42_08241 (94191802): large subunit ribosomal protein LP1 [K02942]
* JIQ42_08242 (94191803): large subunit ribosomal protein LP1 [K02942]
* JIQ42_03670 (94187345): large subunit ribosomal protein LP2 [K02943]
* JIQ42_06478 (94190087): large subunit ribosomal protein LP2 [K02943]
* JIQ42_06479 (94190088): large subunit ribosomal protein LP2 [K02943]
* JIQ42_06480 (94190089): large subunit ribosomal protein LP2 [K02943]
* JIQ42_00103 (94183879): small subunit ribosomal protein S10e [K02947]
* JIQ42_00104 (94183880): small subunit ribosomal protein S10e [K02947]
* JIQ42_05387 (94189022): small subunit ribosomal protein S11e [K02949]
* JIQ42_05774 (94189396): small subunit ribosomal protein S11e [K02949]
* JIQ42_07459 (94191044): small subunit ribosomal protein S12e [K02951]
* JIQ42_02123 (94185850): small subunit ribosomal protein S13e [K02953]
* JIQ42_06987 (94190584): small subunit ribosomal protein S13e [K02953]
* JIQ42_03057 (94186745): small subunit ribosomal protein S14e [K02955]
* JIQ42_03656 (94187331): small subunit ribosomal protein S14e [K02955]
* JIQ42_03858 (94187527): small subunit ribosomal protein S15Ae [K02957]
* JIQ42_06774 (94190375): small subunit ribosomal protein S15Ae [K02957]
* JIQ42_05476 (94189107): small subunit ribosomal protein S15e [K02958]
* JIQ42_05480 (94189110): small subunit ribosomal protein S15e [K02958]
* JIQ42_05004 (94188651): small subunit ribosomal protein S16e [K02960]
* JIQ42_05005 (94188652): small subunit ribosomal protein S16e [K02960]
* JIQ42_01189 (94184936): small subunit ribosomal protein S17 [K02961]
* JIQ42_03238 (94186925): small subunit ribosomal protein S17e [K02962]
* JIQ42_03239 (94186926): small subunit ribosomal protein S17e [K02962]
* JIQ42_00098 (94183874): small subunit ribosomal protein S18e [K02964]
* JIQ42_00099 (94183875): small subunit ribosomal protein S18e [K02964]
* JIQ42_01610 (94185349): small subunit ribosomal protein S19e [K02966]
* JIQ42_03962 (94187630): small subunit ribosomal protein S19e [K02966]
* JIQ42_05336 (94188973): small subunit ribosomal protein S23e [K02973]
* JIQ42_05337 (94188974): small subunit ribosomal protein S23e [K02973]
* JIQ42_00309 (94184078): small subunit ribosomal protein S24e [K02974]
* JIQ42_00310 (94184079): small subunit ribosomal protein S24e [K02974]
* JIQ42_03007 (94186696): small subunit ribosomal protein S26e [K02976]
* JIQ42_03614 (94187290): small subunit ribosomal protein S26e [K02976]
* JIQ42_00064 (94183840): hypothetical protein [K02977]
* JIQ42_04372 (94188031): hypothetical protein [K02977]
* JIQ42_00411 (94184177): small subunit ribosomal protein S27e [K02978]
* JIQ42_05085 (94188730): small subunit ribosomal protein S28e [K02979]
* JIQ42_05086 (94188731): small subunit ribosomal protein S28e [K02979]
* JIQ42_03228 (94186915): small subunit ribosomal protein S29e [K02980]
* JIQ42_02195 (94185918): small subunit ribosomal protein S2e [K02981]
* JIQ42_06953 (94190550): small subunit ribosomal protein S2e [K02981]
* JIQ42_00807 (94184567): small subunit ribosomal protein S3Ae [K02984]
* JIQ42_00808 (94184568): small subunit ribosomal protein S3Ae [K02984]
* JIQ42_01883 (94185616): small subunit ribosomal protein S3e [K02985]
* JIQ42_06457 (94190069): small subunit ribosomal protein S3e [K02985]
* JIQ42_07524 (94191108): small subunit ribosomal protein S4e [K02987]
* JIQ42_06754 (94190355): small subunit ribosomal protein S5e [K02989]
* JIQ42_06755 (94190356): small subunit ribosomal protein S5e [K02989]
* JIQ42_00965 (94184719): small subunit ribosomal protein S6e [K02991]
* JIQ42_05421 (94189055): small subunit ribosomal protein S6e [K02991]
* JIQ42_08449 (94192003): small subunit ribosomal protein S7e [K02993]
* JIQ42_08450 (94192004): small subunit ribosomal protein S7e [K02993]
* JIQ42_04885 (94188533): small subunit ribosomal protein S8e [K02995]
* JIQ42_04886 (94188534): small subunit ribosomal protein S8e [K02995]
* JIQ42_00130 (94183906): small subunit ribosomal protein S9e [K02997]
* JIQ42_06603 (94190206): small subunit ribosomal protein S9e [K02997]
* JIQ42_00545 (94184310): small subunit ribosomal protein SAe [K02998]
* JIQ42_00556 (94184321): small subunit ribosomal protein SAe [K02998]
* JIQ42_03255 (94186942): guanine nucleotide-binding protein subunit beta-2-like 1 protein [K14753]
* JIQ42_03256 (94186943): guanine nucleotide-binding protein subunit beta-2-like 1 protein [K14753]
* JIQ42_08303 (94191861): small subunit ribosomal protein S29 [K17408]
* JIQ42_07137 (94190730): large subunit ribosomal protein L47 [K17428]
* JIQ42_04919 (94188567): 30S ribosomal protein S31/Thx [K19033]

This pathway is Ribosome - Leishmania sp. Namibia.
KEGG pathway lein03010
Class: Genetic Information Processing > Translation
